Pathway: O-Antigen nucleotide sugar biosynthesis - Constantimarinum furrinae
KEGG pathway alti00541
Organism: Constantimarinum furrinae (Prokaryotes > Bacteria > Bacteroidota > Constantimarinum)
Derived from the reference map by orthology, which does not show that the pathway is active here.
Class: Metabolism > Glycan biosynthesis and metabolism

The O-antigen is a repetitive glycan polymer with a repeat unit of two to six sugar residues, and comprises the outermost and immunogenic domain of the lipopolysaccharide (map00540). Most of the sugar residues are derived from nucleotide sugars and the genes for their biosynthesis seem to be well conserved among Gram-negative bacterial species. They include UDP-sugars synthesized from Glc-1P via UDP-Glc or from GlcNAc-1P via UDP-GlcNAc, GDP-sugars synthesized from Fru-6P via GDP-Man, and dTDP-sugars and CDP-sugars synthesized from Glc-1P via dTDP-Glc and CDP-Glc, respectively. CMP-sugars are also synthesized from UDP-GlcNAc. The O-antigen nucleotide sugar biosynthesis genes often form gene clusters with glycosyltransferase genes and other processing genes such as for translocation and polymerization.

dTDP-L-Rha biosynthesis, Glc-1P => dTDP-L-Rha (module M00793, complete in this genome)
1. D-Glucose 1-phosphate => dTDP-glucose. dTTP + D-Glucose 1-phosphate <=> Diphosphate + dTDP-glucose (R02328, EC 2.7.7.24). Catalysed by glucose-1-phosphate thymidylyltransferase: ALE3EI_0874, ALE3EI_0909.
2. dTDP-glucose => dTDP-4-oxo-6-deoxy-D-glucose. dTDP-glucose <=> dTDP-4-oxo-6-deoxy-D-glucose + H2O (R06513, EC 4.2.1.46). Catalysed by dTDP-glucose 4,6-dehydratase: ALE3EI_0898, ALE3EI_0910.
3. dTDP-4-oxo-6-deoxy-D-glucose <=> dTDP-4-dehydro-beta-L-rhamnose (R06514, EC 5.1.3.13). Catalysed by dTDP-4-dehydrorhamnose 3,5-epimerase: ALE3EI_0908.
4. dTDP-4-dehydro-beta-L-rhamnose => dTDP-L-rhamnose. dTDP-L-rhamnose + NADP+ <=> dTDP-4-dehydro-beta-L-rhamnose + NADPH + H+ (R02777, EC 1.1.1.133). Catalysed by dTDP-4-dehydrorhamnose reductase: ALE3EI_0907.

UDP-GalNAcA biosynthesis, UDP-GlcNAc => UDP-GalNAcA (module M01036, complete in this genome)
1. UDP-N-acetyl-alpha-D-glucosamine => UDP-N-acetyl-2-amino-2-deoxy-D-glucuronate. UDP-N-acetyl-alpha-D-glucosamine + 2 NAD+ + H2O <=> UDP-N-acetyl-2-amino-2-deoxy-D-glucuronate + 2 NADH + 2 H+ (R00421, EC 1.1.1.136). Catalysed by UDP-N-acetyl-D-glucosamine/UDP-N-acetyl-D-galactosamine dehydrogenase: ALE3EI_0132.
2. UDP-N-acetyl-2-amino-2-deoxy-D-glucuronate <=> UDP-N-acetyl-D-galactosaminuronic acid (R08706, EC 5.1.3.45). Catalysed by UDP-N-acetylglucosamine/UDP-N-acetyl-alpha-D-glucosaminouronate 4-epimerase: ALE3EI_0131.
3. From the substrate of step 1: UDP-N-acetyl-alpha-D-glucosamine <=> UDP-N-acetyl-D-galactosamine (R00418, EC 5.1.3.7). Catalysed by UDP-N-acetylglucosamine/UDP-N-acetyl-alpha-D-glucosaminouronate 4-epimerase: ALE3EI_0131.
4. UDP-N-acetyl-D-galactosamine => UDP-N-acetyl-D-galactosaminuronic acid. UDP-N-acetyl-D-galactosamine + 2 NAD+ + H2O <=> UDP-N-acetyl-D-galactosaminuronic acid + 2 NADH + 2 H+ (R06894, EC 1.1.1.-). Catalysed by UDP-N-acetyl-D-glucosamine/UDP-N-acetyl-D-galactosamine dehydrogenase: ALE3EI_0132.

Further reactions
  UDP-glucose => UDP-glucuronate. UDP-glucose + H2O + 2 NAD+ <=> UDP-glucuronate + 2 NADH + 2 H+ (R00286, EC 1.1.1.22). Catalysed by UDPglucose 6-dehydrogenase: ALE3EI_0899.
  UDP-2-acetamido-2-deoxy-alpha-D-ribo-hex-3-uluronate => UDP-2-acetamido-3-amino-2,3-dideoxy-alpha-D-glucuronate. UDP-2-acetamido-2-deoxy-alpha-D-ribo-hex-3-uluronate + L-Glutamate <=> UDP-2-acetamido-3-amino-2,3-dideoxy-alpha-D-glucuronate + 2-Oxoglutarate (R10141, EC 2.6.1.98). Catalysed by UDP-2-acetamido-2-deoxy-ribo-hexuluronate aminotransferase: ALE3EI_1327.
  D-Mannose 1-phosphate <=> GDP-mannose. GTP + D-Mannose 1-phosphate <=> Diphosphate + GDP-mannose (R00885, EC 2.7.7.13). Catalysed by mannose-1-phosphate guanylyltransferase: ALE3EI_1437.

Other genes on the map
  ALE3EI_1328: UDP-galactose-4-epimerase [K01784; EC 5.1.3.2]
  ALE3EI_0158: Nucleoside-diphosphate-sugar epimerase [K08679; EC 5.1.3.6]
  ALE3EI_1727: mannose-6-phosphate isomerase [K01809; EC 5.3.1.8]
  ALE3EI_2436: phosphomannomutase [K01840; EC 5.4.2.8]

Compounds on the reference map, across all species
UDP-glucose; UDP-N-acetyl-alpha-D-glucosamine; UDP-alpha-D-galactose; D-Fructose 6-phosphate; GDP-mannose; D-Glucose 1-phosphate; CMP-N-acetylneuraminate; UDP-glucuronate; UDP-N-acetyl-D-galactosamine; N-Acetylneuraminate; D-Mannose 6-phosphate; GDP-L-fucose; CDP-glucose; UDP-D-galacturonate; D-Mannose 1-phosphate; N-Acetyl-D-mannosamine; dTDP-4-dehydro-beta-L-rhamnose; dTDP-glucose; UDP-N-acetyl-D-mannosamine; CDP-4-dehydro-6-deoxy-D-glucose; GDP-4-dehydro-6-deoxy-D-mannose; CDP-abequose; UDP-L-iduronate; GDP-6-deoxy-D-talose; GDP-6-deoxy-D-mannose; dTDP-6-deoxy-beta-L-talose; dTDP-L-rhamnose; CDP-3,6-dideoxy-D-glucose; CDP-3,6-dideoxy-D-mannose; UDP-alpha-D-galactofuranose; dTDP-4-amino-4,6-dideoxy-D-glucose; CDP-4-dehydro-3,6-dideoxy-D-glucose; dTDP-4-amino-4,6-dideoxy-D-galactose; N-Acetyl-alpha-D-glucosamine 1-phosphate; UDP-N-acetyl-2-amino-2-deoxy-D-glucuronate; UDP-2-acetamido-4-dehydro-2,6-dideoxyglucose; UDP-2-acetamido-4-amino-2,4,6-trideoxy-alpha-D-glucose; dTDP-4-acetamido-4,6-dideoxy-D-glucose; UDP-N-acetyl-D-mannosaminouronate; dTDP-D-fucose; dTDP-4-oxo-6-deoxy-D-glucose; dTDP-3-oxo-6-deoxy-D-glucose; dTDP-3-amino-3,6-dideoxy-D-glucose; UDP-N-acetyl-D-galactosaminuronic acid; CDP-4-dehydro-3,6-dideoxy-D-glucose epimer; CDP-ascarylose; UDP-2,3-diacetamido-2,3-dideoxy-alpha-D-glucuronate; UDP-2,3-diacetamido-2,3-dideoxy-alpha-D-mannuronate; UDP-2-acetamido-2,6-dideoxy-beta-L-arabino-hexos-4-ulose; dTDP-3-amino-3,6-dideoxy-alpha-D-galactopyranose; dTDP-3-dehydro-6-deoxy-alpha-D-galactopyranose; UDP-4-amino-4,6-dideoxy-N-acetyl-beta-L-altrosamine; UDP-2,4-bis(acetamido)-2,4,6-trideoxy-beta-L-altropyranose; 2,4-Bis(acetamido)-2,4,6-trideoxy-beta-L-altropyranose; Pseudaminic acid; CMP-pseudaminic acid; dTDP-3-acetamido-3,6-dideoxy-alpha-D-galactopyranose; UDP-2-acetamido-3-amino-2,3-dideoxy-alpha-D-glucuronate; UDP-2-acetamido-2-deoxy-alpha-D-ribo-hex-3-uluronate; dTDP-4-acetamido-4,6-dideoxy-alpha-D-galactose; GDP-4-dehydro-3,6-dideoxy-alpha-D-mannose; GDP-beta-L-colitose; GDP-4-amino-4,6-dideoxy-alpha-D-mannose; GDP-4-acetamido-4,6-dideoxy-alpha-D-mannose; dTDP-alpha-D-fucofuranose; UDP-2-acetamido-2,6-dideoxy-beta-L-talose; UDP-2-acetamido-2,6-dideoxy-beta-L-lyxo-4-hexulose; UDP-N-acetyl-beta-L-fucosamine; UDP-2-acetamido-2-deoxy-alpha-D-galacturonamide; UDP-2,3-dideoxy-2-acetamido-3-acetamidino-alpha-D-mannuronic acid; UDP-2-acetamido-4-(D-alanylamino)-2,4,6-trideoxy-alpha-D-glucopyranose; UDP-2-acetamido-4-(D-alanylamino)-2,4,6-trideoxy-alpha-D-mannopyranose; 2-Acetamido-4-(D-alanylamino)-2,4,6-trideoxy-D-mannopyranose; 5-N-Acetyl-7-N-(D-alanyl)-legionaminic acid; CMP-5-N-acetyl-7-N-(D-alanyl)-legionaminic acid; UDP-2,4-diacetamido-2,4,6-trideoxy-beta-L-idose; UDP-2,4-diacetamido-2,4,6-trideoxy-beta-L-gulose; 2,4-Diacetamido-2,4,6-trideoxy-beta-L-gulose; 5,7-Diacetamido-3,5,7,9-tetradeoxy-L-glycero-D-galacto-non-2-ulosonic acid; CMP-5,7-diacetamido-3,5,7,9-tetradeoxy-L-glycero-D-galacto-non-2-ulosonic acid; dTDP-3-acetamido-3,6-dideoxy-alpha-D-glucose; UDP-2-acetamido-2,6-dideoxy-beta-L-mannose; UDP-2-acetamido-2,6-dideoxy-beta-L-glucose; UDP-2-acetamido-2,6-dideoxy-alpha-D-galactose; UDP-2-acetamido-2,6-dideoxy-alpha-D-glucose; UDP-2,6-dideoxy-2-acetamidino-beta-L-galactose; UDP-4-amino-4,6-dideoxy-N-acetyl-beta-L-idosamine; GDP-N-formyl-alpha-D-perosamine; UDP-2-acetamido-4-amino-2,4,6-trideoxy-D-galactose; UDP-2-acetamido-2-deoxy-L-altruronic acid

Modules complete in this genome
  dTDP-L-Rha biosynthesis, Glc-1P => dTDP-L-Rha (M00793)
  UDP-GalNAcA biosynthesis, UDP-GlcNAc => UDP-GalNAcA (M01036)

Related pathways
  Amino sugar and nucleotide sugar metabolism
